# Citrate cycle (TCA cycle) - Staphylococcus ratti
KEGG pathway srai00020
Organism: Staphylococcus ratti (Prokaryotes > Bacteria > Bacilli > Staphylococcus)
Derived from the reference map by orthology, which does not show that the pathway is active here.
Class: Metabolism > Carbohydrate metabolism

The citrate cycle (TCA cycle, Krebs cycle) is an important aerobic pathway for the final steps of the oxidation of carbohydrates and fatty acids. The cycle starts with acetyl-CoA, the activated form of acetate, derived from glycolysis and pyruvate oxidation for carbohydrates and from beta oxidation of fatty acids. The two-carbon acetyl group in acetyl-CoA is transferred to the four-carbon compound of oxaloacetate to form the six-carbon compound of citrate. In a series of reactions two carbons in citrate are oxidized to CO2 and the reaction pathway supplies NADH for use in the oxidative phosphorylation and other metabolic processes. The pathway also supplies important precursor metabolites including 2-oxoglutarate. At the end of the cycle the remaining four-carbon part is transformed back to oxaloacetate. According to the genome sequence data, many organisms seem to lack genes for the full cycle, but contain genes for specific segments.

[Citrate cycle (TCA cycle, Krebs cycle) (module M00009, complete in this genome)]
1) Acetyl-CoA + Oxaloacetate <=> Citrate. Citrate + CoA <=> Acetyl-CoA + H2O + Oxaloacetate (R00351, EC 2.3.3.1, 2.3.3.5). Catalysed by citrate synthase: LN051_05025.
2) Citrate <=> Isocitrate. Citrate <=> cis-Aconitate + H2O (R01325, EC 4.2.1.3). Catalysed by aconitate hydratase: acnA (LN051_06490). Then: Isocitrate <=> cis-Aconitate + H2O (R01900, EC 4.2.1.3). Catalysed by aconitate hydratase: acnA. Alternatively: Citrate <=> Isocitrate (R01324, EC 4.2.1.3). Catalysed by aconitate hydratase: acnA.
3) Isocitrate => 2-Oxoglutarate. Isocitrate + NADP+ <=> Oxalosuccinate + NADPH + H+ (R01899, EC 1.1.1.42). Catalysed by isocitrate dehydrogenase: icd (LN051_05030). Then: Oxalosuccinate <=> 2-Oxoglutarate + CO2 (R00268, EC 1.1.1.42). Catalysed by isocitrate dehydrogenase: icd. Alternatively: Isocitrate + NADP+ <=> 2-Oxoglutarate + CO2 + NADPH + H+ (R00267, EC 1.1.1.42). Catalysed by isocitrate dehydrogenase: icd.
4) 2-Oxoglutarate + Enzyme N6-(lipoyl)lysine => [Dihydrolipoyllysine-residue succinyltransferase] S-succinyldihydrolipoyllysine. 2-Oxoglutarate + Thiamin diphosphate <=> 3-Carboxy-1-hydroxypropyl-ThPP + CO2 (R00621, EC 1.2.4.2). Catalysed by 2-oxoglutarate dehydrogenase E1 component: LN051_06280. Then: 3-Carboxy-1-hydroxypropyl-ThPP + Enzyme N6-(lipoyl)lysine <=> [Dihydrolipoyllysine-residue succinyltransferase] S-succinyldihydrolipoyllysine + Thiamin diphosphate (R03316, EC 1.2.4.2). Catalysed by 2-oxoglutarate dehydrogenase E1 component: LN051_06280. Alternatively: 2-Oxoglutarate + Enzyme N6-(lipoyl)lysine <=> [Dihydrolipoyllysine-residue succinyltransferase] S-succinyldihydrolipoyllysine + CO2 (R01700, EC 1.2.4.2). Catalysed by 2-oxoglutarate dehydrogenase E1 component: LN051_06280.
5) [Dihydrolipoyllysine-residue succinyltransferase] S-succinyldihydrolipoyllysine <=> Succinyl-CoA + Enzyme N6-(dihydrolipoyl)lysine. Succinyl-CoA + Enzyme N6-(dihydrolipoyl)lysine <=> CoA + [Dihydrolipoyllysine-residue succinyltransferase] S-succinyldihydrolipoyllysine (R02570, EC 2.3.1.61). Catalysed by 2-oxoglutarate dehydrogenase E2 component (dihydrolipoamide succinyltransferase): sucB (LN051_06285).
6) Enzyme N6-(dihydrolipoyl)lysine <=> Enzyme N6-(lipoyl)lysine. Enzyme N6-(dihydrolipoyl)lysine + NAD+ <=> Enzyme N6-(lipoyl)lysine + NADH + H+ (R07618, EC 1.8.1.4). Catalysed by dihydrolipoyl dehydrogenase: lpdA (LN051_05870), lpdA (LN051_07715).
- Alternative to steps 4-5: 2-Oxoglutarate <=> Succinyl-CoA. 2 Reduced ferredoxin + Succinyl-CoA + CO2 + 2 H+ <=> 2 Oxidized ferredoxin + 2-Oxoglutarate + CoA (R01197, EC 1.2.7.11, 1.2.7.3). Catalysed by 2-oxoglutarate/2-oxoacid ferredoxin oxidoreductase subunit alpha: LN051_06795; 2-oxoglutarate/2-oxoacid ferredoxin oxidoreductase subunit beta: LN051_06790.
7) Succinyl-CoA <=> Succinate. ATP + Succinate + CoA <=> ADP + Orthophosphate + Succinyl-CoA (R00405, EC 6.2.1.5). Catalysed by succinyl-CoA synthetase alpha subunit: sucD (LN051_07025); succinyl-CoA synthetase beta subunit: sucC (LN051_07030).
8) Succinate <=> Fumarate. Quinone + Succinate <=> Hydroquinone + Fumarate (R02164, EC 1.3.5.1). Catalysed by succinate dehydrogenase flavoprotein subunit: sdhA (LN051_07500); succinate dehydrogenase iron-sulfur subunit: sdhB (LN051_07495); succinate dehydrogenase cytochrome b subunit: LN051_07505.
9) Fumarate <=> (S)-Malate. (S)-Malate <=> Fumarate + H2O (R01082, EC 4.2.1.2). Catalysed by fumarate hydratase, class II: fumC (LN051_04235).
10) (S)-Malate => Oxaloacetate. (S)-Malate + NAD+ <=> Oxaloacetate + NADH + H+ (R00342, EC 1.1.1.37). Catalysed by malate dehydrogenase: mdh (LN051_09535). Alternatively: (S)-Malate + Quinone <=> Oxaloacetate + Hydroquinone (R00361, EC 1.1.5.4). Catalysed by malate dehydrogenase (quinone): mqo (LN051_00470), mqo (LN051_02065).

[Pyruvate oxidation, pyruvate => acetyl-CoA (module M00307, complete in this genome)]
1) Pyruvate + Thiamin diphosphate => 2-(alpha-Hydroxyethyl)thiamine diphosphate. Pyruvate + Thiamin diphosphate <=> 2-(alpha-Hydroxyethyl)thiamine diphosphate + CO2 (R00014, EC 1.2.4.1). Catalysed by pyruvate dehydrogenase E1 component subunit alpha: pdhA (LN051_07730); pyruvate dehydrogenase E1 component subunit beta: LN051_07725.
2) 2-(alpha-Hydroxyethyl)thiamine diphosphate + Enzyme N6-(lipoyl)lysine <=> [Dihydrolipoyllysine-residue acetyltransferase] S-acetyldihydrolipoyllysine + Thiamin diphosphate (R03270, EC 1.2.4.1). Catalysed by pyruvate dehydrogenase E1 component subunit alpha: pdhA; pyruvate dehydrogenase E1 component subunit beta: LN051_07725.
3) [Dihydrolipoyllysine-residue acetyltransferase] S-acetyldihydrolipoyllysine <=> Acetyl-CoA + Enzyme N6-(dihydrolipoyl)lysine. Acetyl-CoA + Enzyme N6-(dihydrolipoyl)lysine <=> CoA + [Dihydrolipoyllysine-residue acetyltransferase] S-acetyldihydrolipoyllysine (R02569, EC 2.3.1.12). Catalysed by pyruvate dehydrogenase E2 component (dihydrolipoyllysine-residue acetyltransferase): LN051_07720.
- Alternative to steps 1-3: Pyruvate => Acetyl-CoA. Pyruvate + CoA + NAD+ <=> Acetyl-CoA + CO2 + NADH + H+ (R00209, EC 1.2.1.104). Catalysed by pyruvate dehydrogenase E1 component subunit alpha: pdhA; pyruvate dehydrogenase E1 component subunit beta: LN051_07725; dihydrolipoyl dehydrogenase: lpdA; pyruvate dehydrogenase E2 component (dihydrolipoyllysine-residue acetyltransferase): LN051_07720. Alternatively: 2 Reduced ferredoxin + Acetyl-CoA + CO2 + 2 H+ <=> 2 Oxidized ferredoxin + Pyruvate + CoA (R01196, EC 1.2.7.11). Catalysed by 2-oxoglutarate/2-oxoacid ferredoxin oxidoreductase subunit alpha: LN051_06795; 2-oxoglutarate/2-oxoacid ferredoxin oxidoreductase subunit beta: LN051_06790.
4) Enzyme N6-(dihydrolipoyl)lysine <=> Enzyme N6-(lipoyl)lysine. Reaction R07618 (lpdA), as in step 6 of module M00009.

[Further reactions]
- Oxaloacetate => Phosphoenolpyruvate. ATP + Oxaloacetate <=> ADP + Phosphoenolpyruvate + CO2 (R00341, EC 4.1.1.49). Catalysed by phosphoenolpyruvate carboxykinase (ATP): pckA (LN051_04565).
- Pyruvate => Oxaloacetate. ATP + Pyruvate + HCO3- <=> ADP + Orthophosphate + Oxaloacetate (R00344, EC 6.4.1.1). Catalysed by pyruvate carboxylase: LN051_07625.

[Compounds on the reference map, across all species]
Pyruvate; Acetyl-CoA; 2-Oxoglutarate; Oxaloacetate; Succinate; Thiamin diphosphate; Phosphoenolpyruvate; Succinyl-CoA; Fumarate; (S)-Malate; Citrate; Isocitrate; cis-Aconitate; 2-(alpha-Hydroxyethyl)thiamine diphosphate; Oxalosuccinate; 3-Carboxy-1-hydroxypropyl-ThPP; Enzyme N6-(lipoyl)lysine; Enzyme N6-(dihydrolipoyl)lysine; [Dihydrolipoyllysine-residue succinyltransferase] S-succinyldihydrolipoyllysine; [Dihydrolipoyllysine-residue acetyltransferase] S-acetyldihydrolipoyllysine

[Modules complete in this genome]
- Citrate cycle, first carbon oxidation, oxaloacetate => 2-oxoglutarate (M00010)
- Citrate cycle, second carbon oxidation, 2-oxoglutarate => oxaloacetate (M00011)
- Gluconeogenesis, oxaloacetate => fructose-6P (M00003)
- Citrate cycle (TCA cycle, Krebs cycle) (M00009)
- Pyruvate oxidation, pyruvate => acetyl-CoA (M00307)

[Related pathways]
- Glycolysis / Gluconeogenesis; Ascorbate and aldarate metabolism; Fatty acid biosynthesis; Fatty acid degradation; Oxidative phosphorylation; Arginine biosynthesis; Alanine, aspartate and glutamate metabolism; Valine, leucine and isoleucine degradation; Tyrosine metabolism; D-Amino acid metabolism; Glyoxylate and dicarboxylate metabolism
